A KEGG organism pathway
Organism: Mobiluncus curtisii (Prokaryotes > Bacteria > Actinomycetota > Mobiluncus)
Derived from the reference map by orthology, which does not show that the pathway is active here.

Reaction sequence 1 (genes listed for only part of it)
(1) Chorismate <=> Isochorismate (R01717, EC 5.4.4.2). Catalysed by menaquinone-specific isochorismate synthase: HMPREF0573_10991.
(2) Isochorismate => 2-Succinyl-5-enolpyruvyl-6-hydroxy-3-cyclohexene-1-carboxylate. Isochorismate + 2-Oxoglutarate <=> 2-Succinyl-5-enolpyruvyl-6-hydroxy-3-cyclohexene-1-carboxylate + CO2 (R08165, EC 2.2.1.9). Catalysed by 2-succinyl-5-enolpyruvyl-6-hydroxy-3-cyclohexene-1-carboxylate synthase: HMPREF0573_10982.
(3) 2-Succinyl-5-enolpyruvyl-6-hydroxy-3-cyclohexene-1-carboxylate => (1R,6R)-6-Hydroxy-2-succinylcyclohexa-2,4-diene-1-carboxylate. Reaction R08166. No gene is listed for this step.
(4) (1R,6R)-6-Hydroxy-2-succinylcyclohexa-2,4-diene-1-carboxylate => 2-Succinylbenzoate. 2-Succinylbenzoate + H2O <=> (1R,6R)-6-Hydroxy-2-succinylcyclohexa-2,4-diene-1-carboxylate (R04031, EC 4.2.1.113). Catalysed by o-succinylbenzoate synthase: HMPREF0573_10978.
(5) 2-Succinylbenzoate => 2-Succinylbenzoyl-CoA. ATP + 2-Succinylbenzoate + CoA <=> AMP + Diphosphate + 2-Succinylbenzoyl-CoA (R04030, EC 6.2.1.26). Catalysed by o-succinylbenzoate---CoA ligase: HMPREF0573_10974.
(6) 2-Succinylbenzoyl-CoA <=> 1,4-Dihydroxy-2-naphthoyl-CoA. 2-Succinylbenzoyl-CoA <=> 1,4-Dihydroxy-2-naphthoyl-CoA + H2O (R07263, EC 4.1.3.36). Catalysed by naphthoate synthase: menB (HMPREF0573_10976).
(7) 1,4-Dihydroxy-2-naphthoyl-CoA => 1,4-Dihydroxy-2-naphthoate. Reaction R07262. No gene is listed for this step.
(8) 1,4-Dihydroxy-2-naphthoate + all-trans-Polyprenyl diphosphate => Demethylmenaquinol. all-trans-Polyprenyl diphosphate + 1,4-Dihydroxy-2-naphthoate <=> Demethylmenaquinol + Diphosphate + CO2 (R10757, EC 2.5.1.74). Catalysed by 1,4-dihydroxy-2-naphthoate polyprenyltransferase: menA (HMPREF0573_10959).
(9) Demethylmenaquinol => Menaquinol. Demethylmenaquinol + S-Adenosyl-L-methionine <=> Menaquinol + S-Adenosyl-L-homocysteine (R09736, EC 2.1.1.163). Catalysed by demethylmenaquinone methyltransferase / 2-methoxy-6-polyprenyl-1,4-benzoquinol methylase: ubiE (HMPREF0573_10986).

Further reactions
- 2-Methoxy-6-all-trans-polyprenyl-1,4-benzoquinol => 5-Methoxy-2-methyl-3-(all-trans-polyprenyl)benzene-1,4-diol. S-Adenosyl-L-methionine + 2-Methoxy-6-all-trans-polyprenyl-1,4-benzoquinol <=> S-Adenosyl-L-homocysteine + 5-Methoxy-2-methyl-3-(all-trans-polyprenyl)benzene-1,4-diol (R09737, EC 2.1.1.201). Catalysed by demethylmenaquinone methyltransferase / 2-methoxy-6-polyprenyl-1,4-benzoquinol methylase: ubiE.
- 2-Polyprenyl-6-methoxy-1,4-benzoquinone + S-Adenosyl-L-methionine <=> 2-Polyprenyl-3-methyl-6-methoxy-1,4-benzoquinone + S-Adenosyl-L-homocysteine (R08774). Catalysed by demethylmenaquinone methyltransferase / 2-methoxy-6-polyprenyl-1,4-benzoquinol methylase: ubiE.

Compounds on the reference map, across all species
L-Tyrosine; 4-Hydroxybenzoate; p-Coumaroyl-CoA; Chorismate; Geranyl diphosphate; Geranylgeranyl diphosphate; Ubiquinol; Ubiquinone; trans-Cinnamate; Homogentisate; 4-Coumarate; Menaquinone; Isochorismate; 3-(4-Hydroxyphenyl)pyruvate; Phylloquinone; alpha-Tocopherol; gamma-Tocopherol; 2-Succinylbenzoate; 4-Hydroxybenzoyl-CoA; 2-Succinylbenzoyl-CoA; Phylloquinol; 1,4-Dihydroxy-2-naphthoate; (R)-3-(4-Hydroxyphenyl)lactate; 4-(beta-D-Glucosyloxy)benzoate; all-trans-Nonaprenyl diphosphate; Phytyl diphosphate; 2-Polyprenylphenol; (1R,6R)-6-Hydroxy-2-succinylcyclohexa-2,4-diene-1-carboxylate; Menaquinol; all-trans-Polyprenyl diphosphate; 4-Hydroxy-3-polyprenylbenzoate; Vitamin K1 epoxide; Spirodilactone; Geranylhydroquinone; 2-Phytyl-1,4-naphthoquinone; delta-Tocopherol; beta-Tocopherol; alpha-Tocotrienol; beta-Tocotrienol; gamma-Tocotrienol; delta-Tocotrienol; 1,4-Dihydroxy-2-naphthoyl-CoA; 2-Methyl-6-phytylquinol; 2,3-Dimethyl-5-phytylquinol; 2-Succinyl-5-enolpyruvyl-6-hydroxy-3-cyclohexene-1-carboxylate; Plastoquinol-9; Futalosine; Dehypoxanthine futalosine; Cyclic dehypoxanthine futalosine; 1,4-Dihydroxy-6-naphthoate; Shikonin; 2-Polyprenyl-6-hydroxyphenol; 2-Polyprenyl-6-methoxyphenol; 3,4-Dihydroxy-5-polyprenylbenzoate; 3-Methoxy-4-hydroxy-5-polyprenylbenzoate; 2-Polyprenyl-3-methyl-6-methoxy-1,4-benzoquinone; 2-Polyprenyl-3-methyl-5-hydroxy-6-methoxy-1,4-benzoquinone; 2-Methyl-6-solanyl-1,4-benzoquinol; Geranyl-hydroxybenzoate; 3''-Hydroxy-geranylhydroquinone; Deoxyshikonin; Dihydroechinofuran; Dihydroshikonofuran; Demethylmenaquinol; 2-Methoxy-6-all-trans-polyprenyl-1,4-benzoquinol; 5-Methoxy-2-methyl-3-(all-trans-polyprenyl)benzene-1,4-diol; 2,3-Epoxymenaquinone; 6-Geranylgeranyl-2-methylbenzene-1,4-diol; 6-Geranylgeranyl-2,3-dimethylbenzene-1,4-diol; 3-[(1-Carboxyvinyl)oxy]benzoate; 6-Amino-6-deoxyfutalosine; Demethylphylloquinol; 3-Demethylubiquinol; 2-Carboxy-1,4-naphthoquinone

The pathway described above: Ubiquinone and other terpenoid-quinone biosynthesis - Mobiluncus curtisii
KEGG pathway mcu00130
Class: Metabolism > Metabolism of cofactors and vitamins

Ubiquinone (UQ), also called coenzyme Q, and plastoquinone (PQ) are electron carriers in oxidative phosphorylation and photosynthesis, respectively. The quinoid nucleus of ubiquinone is derived from the shikimate pathway; 4-hydroxybenzoate is directly formed from chorismate in bacteria, while it can be formed from either chorismate or tyrosine in yeast. The following biosynthesis of terpenoid moiety involves reactions of prenylation, decarboxylation, and three hydroxylations alternating with three methylations. The order of these reactions are somewhat different between bacteria and yeast. Phylloquinone (vitamin K1), menaquinone (vitamin K2), and tocopherol (vitamin E) are fat-soluble vitamins. Phylloquinone is a compound present in all photosynthetic plants serving as a cofactor for photosystem I-mediated electron transport. Menaquinone is an obligatory component of the electron-transfer pathway in bacteria.

Related pathways
- Oxidative phosphorylation; Phenylalanine, tyrosine and tryptophan biosynthesis; Terpenoid backbone biosynthesis
